UDP-alpha-D-glucuronate biosynthesis in Winogradskyella epiphytica

Class: Nucleotide-sugar biosynthesis. Proteins placed by automatic annotation (unreviewed entries).

Sub-pathway: UDP-alpha-D-glucuronate from UDP-alpha-D-glucose
Step 1 of 1: UDP-glucose 6-dehydrogenase (EC 1.1.1.22). Genes: DFQ11_102271 (A0A2V4YDZ1)
  UDP-alpha-D-glucose + 2 NAD(+) + H2O = UDP-alpha-D-glucuronate + 2 NADH + 3 H(+) [RHEA:23596]
